Meiosis - yeast - Marasmius oreades (fairy-ring mushroom)
KEGG pathway more04113
Organism: Marasmius oreades (fairy-ring mushroom) (Eukaryotes > Fungi > Basidiomycetes > Agaricomycetes)
Derived from the reference map by orthology, which does not show that the pathway is active here.
Class: Cellular Processes > Cell growth and death

[Interactions and regulation (reference wiring, genes placed by orthology)]
  D-Glucose is linked to CGP1 group (CGP1, E1B28_000126, GPA1_1, GPA1_3, E1B28_006439, E1B28_006440, GPA1_4, E1B28_008352, GPA1_5) (relation type not given).
  CGP1 group activates E1B28_000179.
  E1B28_001329/E1B28_011449 activates E1B28_000179.
  E1B28_002438 binds E1B28_009221.
  The complex of E1B28_001009 + E1B28_000313 inhibits the complex of E1B28_008527 group (E1B28_008527, E1B28_008307, E1B28_008764, E1B28_001101, E1B28_000880, E1B28_012593, E1B28_000546, E1B28_002608, E1B28_011313, E1B28_009656) + E1B28_006384/E1B28_013692.
  E1B28_000631 inhibits E1B28_013326 by phosphorylation.
  E1B28_006233 inhibits the complex of E1B28_012638 + E1B28_005672 + E1B28_006549 and E1B28_004077.
  E1B28_004077 indirectly activates E1B28_013326.
  E1B28_006233 inhibits the complex of E1B28_012638 + E1B28_005672 + E1B28_006549.
  E1B28_003264/E1B28_007116/TPK2 inhibits E1B28_004194 by phosphorylation.
  E1B28_013326 activates E1B28_010137 by phosphorylation.
  E1B28_010137 binds E1B28_010851 group (E1B28_010851, E1B28_009154, E1B28_006509, E1B28_004319, E1B28_007647).
  E1B28_010851 group binds MCM5 group (MCM5, E1B28_009093, E1B28_006510, MCM2, MCM3, E1B28_004683).
  E1B28_002580 binds MCM5 group.
  The complex of E1B28_004857 + E1B28_009939 activates MCM5 group by phosphorylation.

[Genes]
  E1B28_007677 (66076753): uncharacterized protein [K07203; EC 2.7.11.1]
  E1B28_013326 (66082401): uncharacterized protein [K04563; EC 2.7.11.22]
  E1B28_001747 (66070823): uncharacterized protein [K08139]
  E1B28_007670 (66076746): uncharacterized protein [K08139]
  E1B28_007671 (66076747): uncharacterized protein [K08139]
  E1B28_013297 (66082372): uncharacterized protein [K08139]
  E1B28_004298 (66073374): uncharacterized protein [K12761; EC 2.7.11.1]
  CGP1 (66069087): Guanine nucleotide-binding protein subunit alpha [K04630]
  E1B28_000126 (66069202): uncharacterized protein [K04630]
  GPA1_1 (66070933): guanine nucleotide-binding protein subunit alpha [K04630]
  GPA1_3 (66070936): guanine nucleotide-binding protein subunit alpha [K04630]
  E1B28_006439 (66075515): uncharacterized protein [K04630]
  E1B28_006440 (66075516): uncharacterized protein [K04630]
  GPA1_4 (66075662): guanine nucleotide-binding protein subunit alpha [K04630]
  E1B28_008352 (66077428): uncharacterized protein [K04630]
  GPA1_5 (66079709): guanine nucleotide-binding protein subunit alpha [K04630]
  E1B28_001329 (66070405): uncharacterized protein [K07827]
  E1B28_011449 (66080524): uncharacterized protein [K07827]
  E1B28_000179 (66069255): uncharacterized protein [K01768; EC 4.6.1.1]
  E1B28_003264 (66072340): uncharacterized protein [K04345; EC 2.7.11.11]
  E1B28_007116 (66076192): uncharacterized protein [K04345; EC 2.7.11.11]
  TPK2 (66079379): cAMP-dependent protein kinase catalytic subunit [K04345; EC 2.7.11.11]
  E1B28_010137 (66079213): uncharacterized protein [K02213]
  E1B28_010851 (66079926): uncharacterized protein [K02603]
  E1B28_009154 (66078230): uncharacterized protein [K02604]
  E1B28_006509 (66075585): uncharacterized protein [K02605]
  E1B28_004319 (66073395): uncharacterized protein [K02606]
  E1B28_007647 (66076723): uncharacterized protein [K02607]
  MCM2 (66069670): MCM DNA helicase complex subunit [K02540; EC 5.6.2.3]
  MCM3 (66069899): MCM DNA helicase complex subunit [K02541; EC 5.6.2.3]
  E1B28_006510 (66075586): uncharacterized protein [K02212; EC 5.6.2.3]
  MCM5 (66070444): minichromosome maintenance protein 5 [K02209; EC 5.6.2.3]
  E1B28_004683 (66073759): uncharacterized protein [K02542; EC 5.6.2.3]
  E1B28_009093 (66078169): DNA replication licensing factor MCM7 [K02210; EC 5.6.2.3]
  E1B28_002580 (66071656): uncharacterized protein [K06628]
  E1B28_004857 (66073933): uncharacterized protein [K02214; EC 2.7.11.1]
  E1B28_009939 (66079015): uncharacterized protein [K02309]
  E1B28_004194 (66073270): uncharacterized protein [K12767; EC 2.7.11.36]
  E1B28_010136 (66079212): uncharacterized protein [K10878]
  E1B28_004077 (66073153): uncharacterized protein [K06639; EC 3.1.3.16, 3.1.3.48]
  PZH1 (66070137): serine/threonine protein phosphatase Pzh1 [K06269; EC 3.1.3.16]
  E1B28_005475 (66074551): uncharacterized protein [K06269; EC 3.1.3.16]
  E1B28_000631 (66069707): uncharacterized protein [K03114; EC 2.7.11.1]
  E1B28_002438 (66071514): uncharacterized protein [K02830; EC 3.1.11.2]
  E1B28_009221 (66078297): uncharacterized protein [K06662]
  E1B28_000231 (66069307): uncharacterized protein [K02831; EC 2.7.11.-]
  E1B28_002201 (66071277): uncharacterized protein [K02216; EC 2.7.11.1]
  E1B28_005677 (66074753): uncharacterized protein [K02216; EC 2.7.11.1]
  E1B28_006233 (66075309): uncharacterized protein [K02365; EC 3.4.22.49]
  E1B28_005672 (66074748): uncharacterized protein [K06636]
  E1B28_012638 (66081713): uncharacterized protein [K06669]
  E1B28_006549 (66075625): uncharacterized protein [K06671]
  E1B28_001009 (66070085): uncharacterized protein [K02537]
  E1B28_000313 (66069389): uncharacterized protein [K06679]
  E1B28_008527 (66077603): uncharacterized protein [K03348]
  E1B28_008307 (66077383): uncharacterized protein [K03349]
  E1B28_008764 (66077840): uncharacterized protein [K03350]
  E1B28_001101 (66070177): uncharacterized protein [K03351]
  E1B28_000880 (66069956): uncharacterized protein [K03352]
  E1B28_012593 (66081668): uncharacterized protein [K03353]
  E1B28_000546 (66069622): uncharacterized protein [K03355]
  E1B28_002608 (66071684): uncharacterized protein [K03355]
  E1B28_011313 (66080388): uncharacterized protein [K03357]
  E1B28_009656 (66078732): uncharacterized protein [K03358]
  E1B28_006384 (66075460): uncharacterized protein [K03363]
  E1B28_013692 (66082767): uncharacterized protein [K03363]
  E1B28_011238 (66080313): uncharacterized protein [K02178; EC 2.7.11.1]
  PPP2R5D (66077760): Serine/threonine-protein phosphatase 2A 56 kDa regulatory subunit delta isoform [K11584]
  PPH1 (66080255): Serine/threonine-protein phosphatase PP2A catalytic subunit [K04382; EC 3.1.3.16]
  E1B28_001093 (66070169): uncharacterized protein [K03456]
